# Cellular respiration > oxidative phosphorylation > NADH dehydrogenase complex > non-core modules > beta subcomplex > component NDUFB1/MNLL

Organism: Beta vulgaris subsp. vulgaris
Source: MapMan bin assignment (MapMan store resource 534)

Genes assigned to this bin (1):
- bv4_089980_taio

Identifier: 2.4.1.4.2.1
Parent bin: Cellular respiration > oxidative phosphorylation > NADH dehydrogenase complex > non-core modules > beta subcomplex
